EMBL GEMs Neomegalonema perideroedes DSM 15528: Glycerophospholipid metabolism
Organism: Neomegalonema perideroedes DSM 15528
105 reactions and 13 genes.
The model file names no subsystems; reactions are grouped by the subsystem or pathway that their identifiers have in BiGG, VMH, KEGG or MetaCyc, so a group may be only a fragment of its pathway.

1. 2-acyl-glycerophospho-ethanolamine acyltransferase (n-C14:0)
   2-Acyl-sn-glycero-3-phosphoethanolamine (n-C14:0) + ATP + Tetradecanoate (n-C14:0) -> AMP + Phosphatidylethanolamine (ditetradecanoyl, n-C14:0) + Diphosphate  (cytosol)
   Genes: WP_018632030.1

2. 2-acyl-glycerophospho-ethanolamine acyltransferase (n-C14:1)
   2-Acyl-sn-glycero-3-phosphoethanolamine (n-C14:1) + ATP + Tetradecenoate (n-C14:1) -> AMP + Phosphatidylethanolamine (ditetradec-7-enoyl, n-C14:1) + Diphosphate  (cytosol)
   Genes: WP_018632030.1

3. 2-acyl-glycerophospho-ethanolamine acyltransferase (n-C16:1)
   2-Acyl-sn-glycero-3-phosphoethanolamine (n-C16:1) + ATP + Hexadecenoate (n-C16:1) -> AMP + Phosphatidylethanolamine (dihexadec-9enoyl, n-C16:1) + Diphosphate  (cytosol)
   Genes: WP_018632030.1

4. 2-acyl-glycerophospho-ethanolamine acyltransferase (n-C18:1)
   2-Acyl-sn-glycero-3-phosphoethanolamine (n-C18:1) + ATP + Octadecenoate (n-C18:1) -> AMP + Phosphatidylethanolamine (dioctadec-11-enoyl, n-C18:1) + Diphosphate  (cytosol)
   Genes: WP_018632030.1

5. Acyl-(acyl carrier protein):phosphate acyltransferase (C12:0)
   Dodecanoyl-ACP (n-C12:0ACP) + H+ + Phosphate -> Acyl carrier protein + Dodecanoly-phosphate (n-C12:0)  (cytosol)
   Genes: WP_018633297.1 or (WP_018632092.1 and WP_018633297.1)

6. Acyl-phosphate:glycerol-3-phosphate acyltransferase (C12:0)
   Dodecanoly-phosphate (n-C12:0) + Glycerol 3-phosphate -> 1-dodecanoyl-sn-glycerol 3-phosphate + H+ + Phosphate  (cytosol)
   Genes: WP_018633368.1

7. 1-tetradecanoyl-sn-glycerol 3-phosphate O-acyltransferase (n-C12:0), EC 2.3.1.51
   1-dodecanoyl-sn-glycerol 3-phosphate + Dodecanoyl-ACP (n-C12:0ACP) -> Acyl carrier protein + 1,2-didodecanoyl-sn-glycerol 3-phosphate  (cytosol)
   Genes: WP_018632464.1

8. CDP-diacylglycerol synthetase (n-C12:0), EC 2.7.7.41
   CTP + H+ + 1,2-didodecanoyl-sn-glycerol 3-phosphate -> CDP-1,2-didodecanoylglycerol + Diphosphate  (cytosol)
   Genes: WP_040789205.1

9. Phosphatidylglycerol synthase (n-C12:0), EC 2.7.8.5
   CDP-1,2-didodecanoylglycerol + Glycerol 3-phosphate -> CMP + H+ + Phosphatidylglycerophosphate (didodecanoyl, n-C12:0)  (cytosol)
   Genes: WP_018633464.1

10. Phosphatidylglycerol phosphate phosphatase (n-C14:0), EC 3.1.3.27
   H2O + Phosphatidylglycerophosphate (didodecanoyl, n-C12:0) -> Phosphatidylglycerol (didodecanoyl, n-C12:0) + Phosphate  (cytosol)
   Genes: WP_018633557.1

11. Acyl-(acyl carrier protein):phosphate acyltransferase (C14:0)
   H+ + Myristoyl-ACP (n-C14:0ACP) + Phosphate -> Acyl carrier protein + Tetradecanoyl-phosphate (n-C14:0)  (cytosol)
   Genes: WP_018633297.1 or (WP_018632092.1 and WP_018633297.1)

12. Acyl-phosphate:glycerol-3-phosphate acyltransferase (C14:0)
   Glycerol 3-phosphate + Tetradecanoyl-phosphate (n-C14:0) -> 1-tetradecanoyl-sn-glycerol 3-phosphate + H+ + Phosphate  (cytosol)
   Genes: WP_018633368.1

13. 1-tetradecanoyl-sn-glycerol 3-phosphate O-acyltransferase (n-C14:0), EC 2.3.1.51
   1-tetradecanoyl-sn-glycerol 3-phosphate + Myristoyl-ACP (n-C14:0ACP) -> Acyl carrier protein + 1,2-ditetradecanoyl-sn-glycerol 3-phosphate  (cytosol)
   Genes: WP_018632464.1

14. CDP-diacylglycerol synthetase (n-C14:0), EC 2.7.7.41
   CTP + H+ + 1,2-ditetradecanoyl-sn-glycerol 3-phosphate -> CDP-1,2-ditetradecanoylglycerol + Diphosphate  (cytosol)
   Genes: WP_040789205.1

15. Phosphatidylglycerol synthase (n-C14:0)
   CDP-1,2-ditetradecanoylglycerol + Glycerol 3-phosphate -> CMP + H+ + Phosphatidylglycerophosphate (ditetradecanoyl, n-C14:0)  (cytosol)
   Genes: WP_018633464.1

16. Phosphatidylglycerol phosphate phosphatase (n-C14:0)
   H2O + Phosphatidylglycerophosphate (ditetradecanoyl, n-C14:0) -> Phosphatidylglycerol (ditetradecanoyl, n-C14:0) + Phosphate  (cytosol)
   Genes: WP_018633557.1

17. Acyl-(acyl carrier protein):phosphate acyltransferase (C14:1)
   H+ + Phosphate + Cis-tetradec-7-enoyl-[acyl-carrier protein] (n-C14:1) -> Acyl carrier protein + Tetradecanoyl-phosphate (n-C14:1)  (cytosol)
   Genes: WP_018633297.1 or (WP_018632092.1 and WP_018633297.1)

18. Acyl-phosphate:glycerol-3-phosphate acyltransferase (C14:1)
   Glycerol 3-phosphate + Tetradecanoyl-phosphate (n-C14:1) -> 1-tetradec-7-enoyl-sn-glycerol 3-phosphate + H+ + Phosphate  (cytosol)
   Genes: WP_018633368.1

19. 1-tetradec-7-enoyl-sn-glycerol 3-phosphate O-acyltransferase (n-C14:1), EC 2.3.1.51
   1-tetradec-7-enoyl-sn-glycerol 3-phosphate + Cis-tetradec-7-enoyl-[acyl-carrier protein] (n-C14:1) -> Acyl carrier protein + 1,2-ditetradec-7-enoyl-sn-glycerol 3-phosphate  (cytosol)
   Genes: WP_018632464.1

20. CDP-diacylglycerol synthetase (n-C14:1), EC 2.7.7.41
   CTP + H+ + 1,2-ditetradec-7-enoyl-sn-glycerol 3-phosphate -> CDP-1,2-ditetradec-7-enoylglycerol + Diphosphate  (cytosol)
   Genes: WP_040789205.1

21. Phosphatidylglycerol synthase (n-C14:1)
   CDP-1,2-ditetradec-7-enoylglycerol + Glycerol 3-phosphate -> CMP + H+ + Phosphatidylglycerophosphate (ditetradec-7-enoyl, n-C14:1)  (cytosol)
   Genes: WP_018633464.1

22. Phosphatidylglycerol phosphate phosphatase (n-C14:1)
   H2O + Phosphatidylglycerophosphate (ditetradec-7-enoyl, n-C14:1) -> Phosphatidylglycerol (ditetradec-7-enoyl, n-C14:1) + Phosphate  (cytosol)
   Genes: WP_018633557.1

23. Acyl-(acyl carrier protein):phosphate acyltransferase (C16:0)
   H+ + Palmitoyl-ACP (n-C16:0ACP) + Phosphate -> Acyl carrier protein + Hexadecanoyl-phosphate (n-C16:0)  (cytosol)
   Genes: WP_018633297.1 or (WP_018632092.1 and WP_018633297.1)

24. Acyl-phosphate:glycerol-3-phosphate acyltransferase (C16:0)
   Glycerol 3-phosphate + Hexadecanoyl-phosphate (n-C16:0) -> 1-hexadecanoyl-sn-glycerol 3-phosphate + H+ + Phosphate  (cytosol)
   Genes: WP_018633368.1

25. 1-hexadecanoyl-sn-glycerol 3-phosphate O-acyltransferase (n-C16:0), EC 2.3.1.51
   1-hexadecanoyl-sn-glycerol 3-phosphate + Palmitoyl-ACP (n-C16:0ACP) -> Acyl carrier protein + 1,2-dihexadecanoyl-sn-glycerol 3-phosphate  (cytosol)
   Genes: WP_018632464.1

26. CDP-diacylglycerol synthetase (n-C16:0), EC 2.7.7.41
   CTP + H+ + 1,2-dihexadecanoyl-sn-glycerol 3-phosphate -> CDP-1,2-dihexadecanoylglycerol + Diphosphate  (cytosol)
   Genes: WP_040789205.1

27. Phosphatidylglycerol synthase (n-C16:0), EC 2.7.8.5
   CDP-1,2-dihexadecanoylglycerol + Glycerol 3-phosphate -> CMP + H+ + Phosphatidylglycerophosphate (dihexadecanoyl, n-C16:0)  (cytosol)
   Genes: WP_018633464.1

28. Phosphatidylglycerol phosphate phosphatase (n-C16:0), EC 3.1.3.27
   H2O + Phosphatidylglycerophosphate (dihexadecanoyl, n-C16:0) -> Phosphatidylglycerol (dihexadecanoyl, n-C16:0) + Phosphate  (cytosol)
   Genes: WP_018633557.1

29. Phosphatidylserine syntase (n-C16:0), EC 2.7.8.8
   CDP-1,2-dihexadecanoylglycerol + L-Serine -> CMP + H+ + Phosphatidylserine (dihexadecanoyl, n-C16:0)  (cytosol)

30. Phosphatidylserine decarboxylase (n-C16:0), EC 4.1.1.65
   H+ + Phosphatidylserine (dihexadecanoyl, n-C16:0) -> CO2 + Phosphatidylethanolamine (dihexadecanoyl, n-C16:0)  (cytosol)

31. Acyl-(acyl carrier protein):phosphate acyltransferase (C16:1)
   H+ + Cis-hexadec-9-enoyl-[acyl-carrier protein] (n-C16:1) + Phosphate -> Acyl carrier protein + Hexadecanoyl-phosphate (n-C16:1)  (cytosol)
   Genes: WP_018633297.1 or (WP_018632092.1 and WP_018633297.1)

32. Acyl-phosphate:glycerol-3-phosphate acyltransferase (C16:1)
   Glycerol 3-phosphate + Hexadecanoyl-phosphate (n-C16:1) -> 1-hexadec-9-enoyl-sn-glycerol 3-phosphate + H+ + Phosphate  (cytosol)
   Genes: WP_018633368.1

33. 1-hexadec-7-enoyl-sn-glycerol 3-phosphate O-acyltransferase (n-C16:1), EC 2.3.1.51
   1-hexadec-9-enoyl-sn-glycerol 3-phosphate + Cis-hexadec-9-enoyl-[acyl-carrier protein] (n-C16:1) -> Acyl carrier protein + 1,2-dihexadec-9-enoyl-sn-glycerol 3-phosphate  (cytosol)
   Genes: WP_018632464.1

34. CDP-diacylglycerol synthetase (n-C16:1), EC 2.7.7.41
   CTP + H+ + 1,2-dihexadec-9-enoyl-sn-glycerol 3-phosphate -> CDP-1,2-dihexadec-9-enoylglycerol + Diphosphate  (cytosol)
   Genes: WP_040789205.1

35. Phosphatidylglycerol synthase (n-C16:1), EC 2.7.8.5
   CDP-1,2-dihexadec-9-enoylglycerol + Glycerol 3-phosphate -> CMP + H+ + Phosphatidylglycerophosphate (dihexadec-9-enoyl, n-C16:1)  (cytosol)
   Genes: WP_018633464.1

36. Phosphatidylglycerol phosphate phosphatase (n-C16:1), EC 3.1.3.27
   H2O + Phosphatidylglycerophosphate (dihexadec-9-enoyl, n-C16:1) -> Phosphatidylglycerol (dihexadec-9-enoyl, n-C16:1) + Phosphate  (cytosol)
   Genes: WP_018633557.1

37. Acyl-(acyl carrier protein):phosphate acyltransferase (C18:0)
   H+ + Octadecanoyl-ACP (n-C18:0ACP) + Phosphate -> Acyl carrier protein + Octadecanoyl-phosphate (n-C18:0)  (cytosol)
   Genes: WP_018633297.1 or (WP_018632092.1 and WP_018633297.1)

38. Acyl-phosphate:glycerol-3-phosphate acyltransferase (C18:0)
   Glycerol 3-phosphate + Octadecanoyl-phosphate (n-C18:0) -> 1-octadecanoyl-sn-glycerol 3-phosphate + H+ + Phosphate  (cytosol)
   Genes: WP_018633368.1

39. 1-octadecanoyl-sn-glycerol 3-phosphate O-acyltransferase (n-C18:0), EC 2.3.1.51
   1-octadecanoyl-sn-glycerol 3-phosphate + Octadecanoyl-ACP (n-C18:0ACP) -> Acyl carrier protein + 1,2-dioctadecanoyl-sn-glycerol 3-phosphate  (cytosol)
   Genes: WP_018632464.1

40. CDP-diacylglycerol synthetase (n-C18:0), EC 2.7.7.41
   CTP + H+ + 1,2-dioctadecanoyl-sn-glycerol 3-phosphate -> CDP-1,2-dioctadecanoylglycerol + Diphosphate  (cytosol)
   Genes: WP_040789205.1

41. Phosphatidylglycerol synthase (n-C18:0), EC 2.7.8.5
   CDP-1,2-dioctadecanoylglycerol + Glycerol 3-phosphate -> CMP + H+ + Phosphatidylglycerophosphate (dioctadecanoyl, n-C18:0)  (cytosol)
   Genes: WP_018633464.1

42. Phosphatidylglycerol phosphate phosphatase (n-C18:0), EC 3.1.3.27
   H2O + Phosphatidylglycerophosphate (dioctadecanoyl, n-C18:0) -> Phosphatidylglycerol (dioctadecanoyl, n-C18:0) + Phosphate  (cytosol)
   Genes: WP_018633557.1

43. Phosphatidylserine syntase (n-C18:0), EC 2.7.8.8
   CDP-1,2-dioctadecanoylglycerol + L-Serine -> CMP + H+ + Phosphatidylserine (dioctadecanoyl, n-C18:0)  (cytosol)

44. Phosphatidylserine decarboxylase (n-C18:0), EC 4.1.1.65
   H+ + Phosphatidylserine (dioctadecanoyl, n-C18:0) -> CO2 + Phosphatidylethanolamine (dioctadecanoyl, n-C18:0)  (cytosol)

45. Acyl-(acyl carrier protein):phosphate acyltransferase (C18:1)
   H+ + Cis-octadec-11-enoyl-[acyl-carrier protein] (n-C18:1) + Phosphate -> Acyl carrier protein + Octadecanoyl-phosphate (n-C18:1)  (cytosol)
   Genes: WP_018633297.1 or (WP_018632092.1 and WP_018633297.1)

46. Acyl-phosphate:glycerol-3-phosphate acyltransferase (C18:1)
   Glycerol 3-phosphate + Octadecanoyl-phosphate (n-C18:1) -> 1-octadec-11-enoyl-sn-glycerol 3-phosphate + H+ + Phosphate  (cytosol)
   Genes: WP_018633368.1

47. 1-octadec-7-enoyl-sn-glycerol 3-phosphate O-acyltransferase (n-C18:1), EC 2.3.1.51
   1-octadec-11-enoyl-sn-glycerol 3-phosphate + Cis-octadec-11-enoyl-[acyl-carrier protein] (n-C18:1) -> Acyl carrier protein + 1,2-dioctadec-11-enoyl-sn-glycerol 3-phosphate  (cytosol)
   Genes: WP_018632464.1

48. CDP-diacylglycerol synthetase (n-C18:1), EC 2.7.7.41
   CTP + H+ + 1,2-dioctadec-11-enoyl-sn-glycerol 3-phosphate -> CDP-1,2-dioctadec-11-enoylglycerol + Diphosphate  (cytosol)
   Genes: WP_040789205.1

49. Phosphatidylglycerol synthase (n-C18:1), EC 2.7.8.5
   CDP-1,2-dioctadec-11-enoylglycerol + Glycerol 3-phosphate -> CMP + H+ + Phosphatidylglycerophosphate (dioctadec-11-enoyl, n-C18:1)  (cytosol)
   Genes: WP_018633464.1

50. Phosphatidylglycerol phosphate phosphatase (n-C18:1), EC 3.1.3.27
   H2O + Phosphatidylglycerophosphate (dioctadec-11-enoyl, n-C18:1) -> Phosphatidylglycerol (dioctadec-11-enoyl, n-C18:1) + Phosphate  (cytosol)
   Genes: WP_018633557.1

51. Glycerophosphodiester phosphodiesterase (Glycerophosphocholine), EC 3.1.4.46
   Sn-Glycero-3-phosphocholine + H2O -> Choline + Glycerol 3-phosphate + H+  (cytosol)
   Genes: WP_096777639.1

52. Glycerol-3-phosphate dehydrogenase (NAD), EC 1.1.1.94
   Glycerol 3-phosphate + NAD+ <-> Dihydroxyacetone phosphate + H+ + NADH  (cytosol)
   Genes: WP_018632784.1 or WP_018633388.1

53. Glycerol-3-phosphate dehydrogenase (NADP), EC 1.1.1.94
   Dihydroxyacetone phosphate + H+ + NADPH -> Glycerol 3-phosphate + NADP+  (cytosol)
   Genes: WP_018633388.1

54. Lysophospholipase L2 (2-acylglycerophosphoethanolamine, n-C16:0), EC 3.1.1.5
   2-Acyl-sn-glycero-3-phosphoethanolamine (n-C16:0) + H2O -> Sn-Glycero-3-phosphoethanolamine + H+ + Hexadecanoate (n-C16:0)  (cytosol)
   Genes: WP_018633449.1

55. Glycerophosphodiester phosphodiesterase (Glycerophosphoethanolamine), EC 3.1.4.46
   Sn-Glycero-3-phosphoethanolamine + H2O -> Ethanolamine + Glycerol 3-phosphate + H+  (cytosol)
   Genes: WP_096777639.1

56. 2-acyl-glycerophospho-ethanolamine acyltransferase (n-C16:0), EC 2.3.1.40
   2-Acyl-sn-glycero-3-phosphoethanolamine (n-C16:0) + ATP + Hexadecanoate (n-C16:0) -> AMP + Phosphatidylethanolamine (dihexadecanoyl, n-C16:0) + Diphosphate  (cytosol)
   Genes: WP_018632030.1

57. Lysophospholipase L2 (2-acylglycerophosphoethanolamine, n-C18:0), EC 3.1.1.5
   2-Acyl-sn-glycero-3-phosphoethanolamine (n-C18:0) + H2O -> Sn-Glycero-3-phosphoethanolamine + H+ + Octadecanoate (n-C18:0)  (cytosol)
   Genes: WP_018633449.1

58. 2-acyl-glycerophospho-ethanolamine acyltransferase (n-C18:0), EC 2.3.1.40
   2-Acyl-sn-glycero-3-phosphoethanolamine (n-C18:0) + ATP + Octadecanoate (n-C18:0) -> AMP + Phosphatidylethanolamine (dioctadecanoyl, n-C18:0) + Diphosphate  (cytosol)
   Genes: WP_018632030.1

59. Lysophospholipase L2 (2-acylglycerophosphoglycerol, n-C12:0)
   2-Acyl-sn-glycero-3-phosphoglycerol (n-C12:0) + H2O -> Dodecanoate (n-C12:0) + Glycerophosphoglycerol + H+  (cytosol)
   Genes: WP_018633449.1

60. 2-acyl-glycerophospho-ethanolamine acyltransferase (n-C12:0)
   2-Acyl-sn-glycero-3-phosphoethanolamine (n-C12:0) + ATP + Dodecanoate (n-C12:0) -> AMP + Phosphatidylethanolamine (didodecanoyl, n-C12:0) + Diphosphate  (cytosol)
   Genes: WP_018632030.1

61. 2-acyl-glycerophospho-glycerol acyltransferase (n-C12:0)
   2-Acyl-sn-glycero-3-phosphoglycerol (n-C12:0) + ATP + Dodecanoate (n-C12:0) -> AMP + Phosphatidylglycerol (didodecanoyl, n-C12:0) + Diphosphate  (cytosol)
   Genes: WP_018632030.1

62. Glycerophosphodiester phosphodiesterase (Glycerophosphoglycerol), EC 3.1.4.46
   Glycerophosphoglycerol + H2O -> Glycerol + Glycerol 3-phosphate + H+  (cytosol)
   Genes: WP_096777639.1

63. Lysophospholipase L2 (2-acylglycerophosphoglycerol, n-C18:0)
   2-Acyl-sn-glycero-3-phosphoglycerol (n-C18:0) + H2O -> Glycerophosphoglycerol + H+ + Octadecanoate (n-C18:0)  (cytosol)
   Genes: WP_018633449.1

64. Phosphatidylglycerol phosphate phosphatase (periplasm, n-C14:0), EC 3.1.3.27
   H2O + Phosphatidylglycerophosphate (didodecanoyl, n-C12:0) -> Phosphatidylglycerol (didodecanoyl, n-C12:0) + Phosphate  (periplasm)
   Genes: WP_018633557.1

65. Phospholipase A1 (phosphatidylglycerol, n-C12:0) (periplasm)
   H2O + Phosphatidylglycerol (didodecanoyl, n-C12:0) -> 2-Acyl-sn-glycero-3-phosphoglycerol (n-C12:0) + Dodecanoate (n-C12:0) + H+  (periplasm)

66. Phosphatidylglycerol phosphate phosphatase (periplasm, n-C14:0)
   H2O + Phosphatidylglycerophosphate (ditetradecanoyl, n-C14:0) -> Phosphatidylglycerol (ditetradecanoyl, n-C14:0) + Phosphate  (periplasm)
   Genes: WP_018633557.1

67. Phospholipase A2 (phosphatidylglycerol, n-C14:0) (periplasm)
   H2O + Phosphatidylglycerol (ditetradecanoyl, n-C14:0) -> 1-Acyl-sn-glycero-3-phosphoglycerol (n-C14:0) + H+ + Tetradecanoate (n-C14:0)  (periplasm)

68. Lysophospholipase L1 (2-acylglycerophosphoglycerol, n-C14:0) (periplasm)
   1-Acyl-sn-glycero-3-phosphoglycerol (n-C14:0) + H2O -> Glycerophosphoglycerol + H+ + Tetradecanoate (n-C14:0)  (periplasm)
   Genes: WP_018632723.1

69. Phosphatidylglycerol phosphate phosphatase (periplasm, n-C14:1)
   H2O + Phosphatidylglycerophosphate (ditetradec-7-enoyl, n-C14:1) -> Phosphatidylglycerol (ditetradec-7-enoyl, n-C14:1) + Phosphate  (periplasm)
   Genes: WP_018633557.1

70. Phospholipase A2 (phosphatidylglycerol, n-C14:1) (periplasm)
   H2O + Phosphatidylglycerol (ditetradec-7-enoyl, n-C14:1) -> 1-Acyl-sn-glycero-3-phosphoglycerol (n-C14:1) + H+ + Tetradecenoate (n-C14:1)  (periplasm)

71. Lysophospholipase L1 (2-acylglycerophosphoglycerol, n-C14:1) (periplasm)
   1-Acyl-sn-glycero-3-phosphoglycerol (n-C14:1) + H2O -> Glycerophosphoglycerol + H+ + Tetradecenoate (n-C14:1)  (periplasm)
   Genes: WP_018632723.1

72. Phosphatidylglycerol phosphate phosphatase (periplasm, n-C16:0), EC 3.1.3.27
   H2O + Phosphatidylglycerophosphate (dihexadecanoyl, n-C16:0) -> Phosphatidylglycerol (dihexadecanoyl, n-C16:0) + Phosphate  (periplasm)
   Genes: WP_018633557.1

73. Phospholipase A2 (phosphatidylglycerol, n-C16:0) (periplasm)
   H2O + Phosphatidylglycerol (dihexadecanoyl, n-C16:0) -> 1-Acyl-sn-glycero-3-phosphoglycerol (n-C16:0) + H+ + Hexadecanoate (n-C16:0)  (periplasm)

74. Lysophospholipase L1 (2-acylglycerophosphoglycerol, n-C16:0) (periplasm)
   1-Acyl-sn-glycero-3-phosphoglycerol (n-C16:0) + H2O -> Glycerophosphoglycerol + H+ + Hexadecanoate (n-C16:0)  (periplasm)
   Genes: WP_018632723.1

75. Phosphatidylglycerol phosphate phosphatase (periplasm, n-C16:1), EC 3.1.3.27
   H2O + Phosphatidylglycerophosphate (dihexadec-9-enoyl, n-C16:1) -> Phosphatidylglycerol (dihexadec-9-enoyl, n-C16:1) + Phosphate  (periplasm)
   Genes: WP_018633557.1

76. Phospholipase A2 (phosphatidylglycerol, n-C16:1) (periplasm)
   H2O + Phosphatidylglycerol (dihexadec-9-enoyl, n-C16:1) -> 1-Acyl-sn-glycero-3-phosphoglycerol (n-C16:1) + H+ + Hexadecenoate (n-C16:1)  (periplasm)

77. Lysophospholipase L1 (2-acylglycerophosphoglycerol, n-C16:1) (periplasm)
   1-Acyl-sn-glycero-3-phosphoglycerol (n-C16:1) + H2O -> Glycerophosphoglycerol + H+ + Hexadecenoate (n-C16:1)  (periplasm)
   Genes: WP_018632723.1

78. Phosphatidylglycerol phosphate phosphatase (periplasm, n-C18:0), EC 3.1.3.27
   H2O + Phosphatidylglycerophosphate (dioctadecanoyl, n-C18:0) -> Phosphatidylglycerol (dioctadecanoyl, n-C18:0) + Phosphate  (periplasm)
   Genes: WP_018633557.1

79. Phospholipase A1 (phosphatidylglycerol, n-C18:0) (periplasm)
   H2O + Phosphatidylglycerol (dioctadecanoyl, n-C18:0) -> 2-Acyl-sn-glycero-3-phosphoglycerol (n-C18:0) + H+ + Octadecanoate (n-C18:0)  (periplasm)

80. Phospholipase A2 (phosphatidylglycerol, n-C18:0) (periplasm)
   H2O + Phosphatidylglycerol (dioctadecanoyl, n-C18:0) -> 1-Acyl-sn-glycero-3-phosphoglycerol (n-C18:0) + H+ + Octadecanoate (n-C18:0)  (periplasm)

81. Lysophospholipase L1 (2-acylglycerophosphoglycerol, n-C18:0) (periplasm)
   1-Acyl-sn-glycero-3-phosphoglycerol (n-C18:0) + H2O -> Glycerophosphoglycerol + H+ + Octadecanoate (n-C18:0)  (periplasm)
   Genes: WP_018632723.1

82. Phosphatidylglycerol phosphate phosphatase (periplasm, n-C18:1), EC 3.1.3.27
   H2O + Phosphatidylglycerophosphate (dioctadec-11-enoyl, n-C18:1) -> Phosphatidylglycerol (dioctadec-11-enoyl, n-C18:1) + Phosphate  (periplasm)
   Genes: WP_018633557.1

83. Phospholipase A2 (phosphatidylglycerol, n-C18:1) (periplasm)
   H2O + Phosphatidylglycerol (dioctadec-11-enoyl, n-C18:1) -> 1-Acyl-sn-glycero-3-phosphoglycerol (n-C18:1) + H+ + Octadecenoate (n-C18:1)  (periplasm)

84. Lysophospholipase L1 (2-acylglycerophosphoglycerol, n-C18:1) (periplasm)
   1-Acyl-sn-glycero-3-phosphoglycerol (n-C18:1) + H2O -> Glycerophosphoglycerol + H+ + Octadecenoate (n-C18:1)  (periplasm)
   Genes: WP_018632723.1

85. Phospholipase A1 (phosphatidylethanolamine, n-C12:0) (periplasm)
   H2O + Phosphatidylethanolamine (didodecanoyl, n-C12:0) -> 2-Acyl-sn-glycero-3-phosphoethanolamine (n-C12:0) + Dodecanoate (n-C12:0) + H+  (periplasm)

86. Phospholipase A1 (phosphatidylethanolamine, n-C14:0) (periplasm)
   H2O + Phosphatidylethanolamine (ditetradecanoyl, n-C14:0) -> 2-Acyl-sn-glycero-3-phosphoethanolamine (n-C14:0) + H+ + Tetradecanoate (n-C14:0)  (periplasm)

87. Phospholipase A1 (phosphatidylethanolamine, n-C14:1) (periplasm)
   H2O + Phosphatidylethanolamine (ditetradec-7-enoyl, n-C14:1) -> 2-Acyl-sn-glycero-3-phosphoethanolamine (n-C14:1) + H+ + Tetradecenoate (n-C14:1)  (periplasm)

88. Phospholipase A1 (phosphatidylethanolamine, n-C16:0) (periplasm), EC 3.1.1.32
   H2O + Phosphatidylethanolamine (dihexadecanoyl, n-C16:0) -> 2-Acyl-sn-glycero-3-phosphoethanolamine (n-C16:0) + H+ + Hexadecanoate (n-C16:0)  (periplasm)

89. Phospholipase A1 (phosphatidylethanolamine, n-C16:1) (periplasm)
   H2O + Phosphatidylethanolamine (dihexadec-9enoyl, n-C16:1) -> 2-Acyl-sn-glycero-3-phosphoethanolamine (n-C16:1) + H+ + Hexadecenoate (n-C16:1)  (periplasm)

90. Phospholipase A1 (phosphatidylethanolamine, n-C18:0) (periplasm), EC 3.1.1.32
   H2O + Phosphatidylethanolamine (dioctadecanoyl, n-C18:0) -> 2-Acyl-sn-glycero-3-phosphoethanolamine (n-C18:0) + H+ + Octadecanoate (n-C18:0)  (periplasm)

91. Phospholipase A1 (phosphatidylethanolamine, n-C18:1) (periplasm)
   H2O + Phosphatidylethanolamine (dioctadec-11-enoyl, n-C18:1) -> 2-Acyl-sn-glycero-3-phosphoethanolamine (n-C18:1) + H+ + Octadecenoate (n-C18:1)  (periplasm)

92. Phospholipase A2 (phosphatidate, n-C12:0) (periplasm), EC 3.1.1.4
   H2O + 1,2-didodecanoyl-sn-glycerol 3-phosphate -> 1-dodecanoyl-sn-glycerol 3-phosphate + Dodecanoate (n-C12:0) + H+  (periplasm)

93. Lysophospholipase L1 (2-acylglycerophosphotidate, n-C12:0) (periplasm), EC 3.1.1.5
   1-dodecanoyl-sn-glycerol 3-phosphate + H2O -> Dodecanoate (n-C12:0) + Glycerol 3-phosphate + H+  (periplasm)
   Genes: WP_018632723.1

94. Phospholipase A2 (phosphatidate, n-C14:0) (periplasm), EC 3.1.1.4
   H2O + 1,2-ditetradecanoyl-sn-glycerol 3-phosphate -> 1-tetradecanoyl-sn-glycerol 3-phosphate + H+ + Tetradecanoate (n-C14:0)  (periplasm)

95. Lysophospholipase L1 (2-acylglycerophosphotidate, n-C14:0) (periplasm), EC 3.1.1.5
   1-tetradecanoyl-sn-glycerol 3-phosphate + H2O -> Glycerol 3-phosphate + H+ + Tetradecanoate (n-C14:0)  (periplasm)
   Genes: WP_018632723.1

96. Phospholipase A2 (phosphatidate, n-C14:1) (periplasm), EC 3.1.1.4
   H2O + 1,2-ditetradec-7-enoyl-sn-glycerol 3-phosphate -> 1-tetradec-7-enoyl-sn-glycerol 3-phosphate + H+ + Tetradecenoate (n-C14:1)  (periplasm)

97. Lysophospholipase L1 (2-acylglycerophosphotidate, n-C14:1) (periplasm), EC 3.1.1.5
   1-tetradec-7-enoyl-sn-glycerol 3-phosphate + H2O -> Glycerol 3-phosphate + H+ + Tetradecenoate (n-C14:1)  (periplasm)
   Genes: WP_018632723.1

98. Phospholipase A2 (phosphatidate, n-C16:0) (periplasm), EC 3.1.1.4
   H2O + 1,2-dihexadecanoyl-sn-glycerol 3-phosphate -> 1-hexadecanoyl-sn-glycerol 3-phosphate + H+ + Hexadecanoate (n-C16:0)  (periplasm)

99. Lysophospholipase L1 (2-acylglycerophosphotidate, n-C16:0) (periplasm), EC 3.1.1.5
   1-hexadecanoyl-sn-glycerol 3-phosphate + H2O -> Glycerol 3-phosphate + H+ + Hexadecanoate (n-C16:0)  (periplasm)
   Genes: WP_018632723.1

100. Phospholipase A2 (phosphatidate, n-C16:1) (periplasm)
   H2O + 1,2-dihexadec-9-enoyl-sn-glycerol 3-phosphate -> 1-hexadec-9-enoyl-sn-glycerol 3-phosphate + H+ + Hexadecenoate (n-C16:1)  (periplasm)

101. Lysophospholipase L1 (2-acylglycerophosphotidate, n-C16:1) (periplasm)
   1-hexadec-9-enoyl-sn-glycerol 3-phosphate + H2O -> Glycerol 3-phosphate + H+ + Hexadecenoate (n-C16:1)  (periplasm)
   Genes: WP_018632723.1

102. Phospholipase A2 (phosphatidate, n-C18:0) (periplasm), EC 3.1.1.4
   H2O + 1,2-dioctadecanoyl-sn-glycerol 3-phosphate -> 1-octadecanoyl-sn-glycerol 3-phosphate + H+ + Octadecanoate (n-C18:0)  (periplasm)

103. Lysophospholipase L1 (2-acylglycerophosphotidate, n-C18:0) (periplasm), EC 3.1.1.5
   1-octadecanoyl-sn-glycerol 3-phosphate + H2O -> Glycerol 3-phosphate + H+ + Octadecanoate (n-C18:0)  (periplasm)
   Genes: WP_018632723.1

104. Phospholipase A2 (phosphatidate, n-C18:1) (periplasm)
   H2O + 1,2-dioctadec-11-enoyl-sn-glycerol 3-phosphate -> 1-octadec-11-enoyl-sn-glycerol 3-phosphate + H+ + Octadecenoate (n-C18:1)  (periplasm)

105. Lysophospholipase L1 (2-acylglycerophosphotidate, n-C18:1) (periplasm)
   1-octadec-11-enoyl-sn-glycerol 3-phosphate + H2O -> Glycerol 3-phosphate + H+ + Octadecenoate (n-C18:1)  (periplasm)
   Genes: WP_018632723.1